Propanoyl-CoA degradation in Paramuricea clavata

Class: Metabolic intermediate metabolism. Proteins placed by automatic annotation (unreviewed entries).

Sub-pathway: succinyl-CoA from propanoyl-CoA
Step 1 of 3: propionyl-CoA carboxylase (EC 6.4.1.3). Genes: PACLA_8A037377 (A0A7D9EG23)
  propanoyl-CoA + hydrogencarbonate + ATP = (S)-methylmalonyl-CoA + ADP + phosphate + H(+) [RHEA:23720]
